MapMan bin: Protein biosynthesis > ribosome biogenesis > rRNA biosynthesis > post-transcriptional rRNA modification > pseudouridylation > H/ACA small nucleolar ribonucleoprotein (snoRNP) rRNA pseudouridylation complex
Species: Anthoceros agrestis
Database: MapMan bin assignment (PLAZA 5.0)
Identifier: 17.1.1.2.2.1
Parent bin: Protein biosynthesis > ribosome biogenesis > rRNA biosynthesis > post-transcriptional rRNA modification > pseudouridylation
Child terms with annotated genes: Protein biosynthesis > ribosome biogenesis > rRNA biosynthesis > post-transcriptional rRNA modification > pseudouridylation > H/ACA small nucleolar ribonucleoprotein (snoRNP) rRNA pseudouridylation complex > pseudouridine synthase component Nap57/CBF5 (1); Protein biosynthesis > ribosome biogenesis > rRNA biosynthesis > post-transcriptional rRNA modification > pseudouridylation > H/ACA small nucleolar ribonucleoprotein (snoRNP) rRNA pseudouridylation complex > core component Gar1 (1); Protein biosynthesis > ribosome biogenesis > rRNA biosynthesis > post-transcriptional rRNA modification > pseudouridylation > H/ACA small nucleolar ribonucleoprotein (snoRNP) rRNA pseudouridylation complex > non-core component Nhp2/Naf1 (1)

Protein biosynthesis > ribosome biogenesis > rRNA biosynthesis > post-transcriptional rRNA modification > pseudouridylation > H/ACA small nucleolar ribonucleoprotein (snoRNP) rRNA pseudouridylation complex > pseudouridine synthase component Nap57/CBF5 (1):
AagrBONN_evm.TU.Sc2ySwM_117.2275

Protein biosynthesis > ribosome biogenesis > rRNA biosynthesis > post-transcriptional rRNA modification > pseudouridylation > H/ACA small nucleolar ribonucleoprotein (snoRNP) rRNA pseudouridylation complex > core component Gar1 (1):
- AagrBONN_evm.TU.Sc2ySwM_362.2901

Protein biosynthesis > ribosome biogenesis > rRNA biosynthesis > post-transcriptional rRNA modification > pseudouridylation > H/ACA small nucleolar ribonucleoprotein (snoRNP) rRNA pseudouridylation complex > non-core component Nhp2/Naf1 (1):
- AagrBONN_evm.TU.Sc2ySwM_117.2920
